Organism: Chenopodium quinoa
Source: MapMan bin assignment (PLAZA 5.0)

Helicase component MTR4/HEN2 (4):
LOC110683789 LOC110687913 LOC110706925 LOC110710326

Component RBM7 (2):
- LOC110739139 (spliceosome-associated protein 49-like)
- LOC110725674 (spliceosome-associated protein 49-like)

Component ZCCHC8 (4):
AUR62025837 LOC110685974 LOC110702899 LOC110720221

MapMan bin: RNA processing > RNA surveillance > exosome complex > associated co-factor activities > Nuclear Exosome Targeting (NEXT) activation complex
Identifier: 16.4.1.2.3
Parent bin: RNA processing > RNA surveillance > exosome complex > associated co-factor activities
Child terms with annotated genes: RNA processing > RNA surveillance > exosome complex > associated co-factor activities > Nuclear Exosome Targeting (NEXT) activation complex > RNA helicase component MTR4/HEN2 (4); RNA processing > RNA surveillance > exosome complex > associated co-factor activities > Nuclear Exosome Targeting (NEXT) activation complex > component RBM7 (2); RNA processing > RNA surveillance > exosome complex > associated co-factor activities > Nuclear Exosome Targeting (NEXT) activation complex > component ZCCHC8 (4)
